7,8-dihydroneopterin triphosphate biosynthesis in Arthrobacter ulcerisalmonis

Class: Cofactor biosynthesis. Proteins placed by automatic annotation (unreviewed entries).

Sub-pathway: 7,8-dihydroneopterin triphosphate from GTP
Step 1 of 1: GTP cyclohydrolase I (EC 3.5.4.16). Genes: folE (PSET11_00183, A0A3P5WEN9)
  GTP + H2O = 7,8-dihydroneopterin 3'-triphosphate + formate + H(+) [RHEA:17473]
